Carbohydrate metabolism > starch metabolism > degradation > phosphorylation > glucan, water dikinase (GWD)
Medicago truncatula, MapMan bin assignment (PLAZA 5.0)

Identifier: 3.2.3.1.1
Parent bin: Carbohydrate metabolism > starch metabolism > degradation > phosphorylation

Genes assigned to this bin (1):
- Medtr8g069760
